Solute transport > carrier-mediated transport > APC superfamily > SulP family
Triticum dicoccoides, MapMan bin assignment (PLAZA 5.0)

Identifier: 24.2.3.1
Parent bin: Solute transport > carrier-mediated transport > APC superfamily
Child terms with annotated genes: Solute transport > carrier-mediated transport > APC superfamily > SulP family > sulfate transporter (SULTR) (21); Solute transport > carrier-mediated transport > APC superfamily > SulP family > molybdate transporter (MOT) (6)

Solute transport > carrier-mediated transport > APC superfamily > SulP family > sulfate transporter (SULTR) (21):
LOC119268992 LOC119291484 LOC119340749 TRIDC5BG028830 LOC119291376 TRIDC4AG006020 LOC119356808 LOC119330544 LOC119331969 LOC119276982 TRIDC4BG045780 LOC119366043 LOC119314490 LOC119284799 TRIDC4BG045730 TRIDC6BG052150 LOC119284693 TRIDC4AG058580 LOC119301751 LOC119309809 LOC119284798

Solute transport > carrier-mediated transport > APC superfamily > SulP family > molybdate transporter (MOT) (6):
TRIDC2BG075650 TRIDC7AG046110 LOC119356725 TRIDC2BG075620 TRIDC2AG069880 TRIDC7BG038140
